# Cell cycle organisation > mitosis and meiosis > meiotic recombination > meiotic crossover > RTR Holliday junction dissolution complex > non-catalytic accessory component RMI2

Organism: Allium sativum
Source: MapMan bin assignment (PLAZA 5.0)

Genes assigned to this bin (1):
- Asa2G06014

Identifier: 13.3.5.5.3.4
Parent bin: Cell cycle organisation > mitosis and meiosis > meiotic recombination > meiotic crossover > RTR Holliday junction dissolution complex
